Gut microbiome atlas model msp_0887: Fatty Acid Degradation
Organism: unclassified Lachnospiraceae (metagenomic species pangenome msp_0887)
11 reactions.
The model file names no subsystems; reactions are grouped by the subsystem or pathway that their identifiers have in BiGG, VMH, KEGG or MetaCyc, so a group may be only a fragment of its pathway.

1. Palmitoyl-CoA:oxygen 2-oxidoreductase (rxn00946), EC 1.3.3.6, 1.3.99.3, 1.3.99.13, 1.3.99.-
   FADH2 + (2E)-Hexadecenoyl-CoA → FAD + Palmitoyl-CoA  (cytosol)

2. (S)-3-Hydroxybutanoyl-CoA:NAD+ oxidoreductase (rxn01451), EC 1.1.1.35, 1.1.1.211
   NADH + H+ + Acetoacetyl-CoA → NAD + (S)-3-Hydroxybutyryl-CoA  (cytosol)

3. (S)-3-Hydroxybutanoyl-CoA hydro-lyase (rxn02167), EC 4.2.1.17
   (S)-3-Hydroxybutyryl-CoA ⇌ H2O + Crotonyl-CoA  (cytosol)

4. Butanoyl-CoA:oxygen 2-oxidoreductase (rxn00872), EC 1.3.3.6, 1.3.99.2, 1.3.99.3, 1.3.99.-
   Crotonyl-CoA + FADH2 → FAD + Butyryl-CoA  (cytosol)

5. Octanoyl-CoA:oxygen 2-oxidoreductase (rxn02679), EC 1.3.3.6, 1.3.99.3, 1.3.99.13, 1.3.99.-
   FADH2 + (2E)-Octenoyl-CoA → FAD + Octanoyl-CoA  (cytosol)

6. Lauroyl-CoA:(acceptor) 2,3-oxidoreductase (rxn02720), EC 1.3.3.6, 1.3.99.3, 1.3.99.13, 1.3.99.-
   FADH2 + (2E)-Dodecenoyl-CoA → FAD + Lauroyl-CoA  (cytosol)

7. Tetradecanoyl-CoA:(acceptor) 2,3-oxidoreductase (rxn02803), EC 1.3.3.6, 1.3.99.3, 1.3.99.13, 1.3.99.-
   FADH2 + (2E)-Tetradecenoyl-CoA → FAD + Myristoyl-CoA  (cytosol)

8. Hexanoyl-CoA:(acceptor) 2,3-oxidoreductase (rxn03251), EC 1.3.3.6, 1.3.99.2, 1.3.99.3, 1.3.99.13, 1.3.99.-
   FADH2 + (2E)-Hexenoyl-CoA → FAD + Hexanoyl-CoA  (cytosol)

9. Decanoyl-CoA:(acceptor) 2,3-oxidoreductase (rxn03253), EC 1.3.3.6, 1.3.99.3, 1.3.99.13, 1.3.99.-
   FADH2 + (2E)-Decenoyl-CoA → FAD + Decanoyl-CoA  (cytosol)

10. primary_alcohol:NAD+ oxidoreductase (rxn05871), EC 1.1.1.1, 1.1.1.71
   NADH + H+ + RCHO → NAD + 1-Alcohol  (cytosol)

11. Rubredoxin:NAD+ oxidoreductase (rxn06071), EC 1.18.1.1, 1.18.1.4
   NAD + Reduced rubredoxin ⇌ NADH + H+ + Oxidized rubredoxin  (cytosol)